Chondroitin sulfate biosynthesis in Casuarius casuarius

Class: Glycan metabolism. Proteins placed by automatic annotation (unreviewed entries).

Member: protein xylosyltransferase (EC 2.4.2.26). Genes: Xylt2 (CASCAS_R07669, A0A7K8N752)
  L-seryl-[protein] + UDP-alpha-D-xylose = 3-O-(beta-D-xylosyl)-L-seryl-[protein] + UDP + H(+) [RHEA:50192]
